# Amino acid metabolism > degradation > lysine > D-2-hydroxyglutarate dehydrogenase

Organism: Amborella trichopoda
Source: MapMan bin assignment (PLAZA 5.0)

Genes assigned to this bin (1):
- ATR0665G208

Identifier: 4.2.4.4
Parent bin: Amino acid metabolism > degradation > lysine
